A KEGG organism pathway
Organism: Nitrospira sp. KM1 (Prokaryotes > Bacteria > Nitrospirota > Nitrospira)
Projected from a reference pathway through KEGG orthologs, so not all of it need apply to this organism.
Only part of this genome's gene assignments is listed here.

## Reactions
- Geranylgeranyl diphosphate => Prephytoene diphosphate. 2 Geranylgeranyl diphosphate <=> Diphosphate + Prephytoene diphosphate (R02065, EC 2.5.1.32). Catalysed by 15-cis-phytoene synthase: crtB (W02_41450).
- Prephytoene diphosphate => 15-cis-Phytoene. Prephytoene diphosphate <=> Diphosphate + 15-cis-Phytoene (R04218, EC 2.5.1.32). Catalysed by 15-cis-phytoene synthase: crtB.
- Prephytoene diphosphate => 15-cis-Phytoene. Prephytoene diphosphate <=> all-trans-Phytoene + Diphosphate (R07270, EC 2.5.1.32). Catalysed by 15-cis-phytoene synthase: crtB.

The pathway described above: Carotenoid biosynthesis - Nitrospira sp. KM1
KEGG pathway nif00906
Class: Metabolism > Metabolism of terpenoids and polyketides
